Valine, leucine and isoleucine degradation - Sebaldella termitidis
KEGG pathway str00280
Organism: Sebaldella termitidis (Prokaryotes > Bacteria > Fusobacteriota > Sebaldella)
Genes are placed on KEGG's reference pathway by orthology. The organism may not use every step.
Class: Metabolism > Amino acid metabolism

Reactions
  L-Leucine <=> 4-Methyl-2-oxopentanoate. L-Leucine + 2-Oxoglutarate <=> 4-Methyl-2-oxopentanoate + L-Glutamate (R01090, EC 2.6.1.42). Catalysed by branched-chain amino acid aminotransferase: Sterm_0740.
  Enzyme N6-(dihydrolipoyl)lysine => Enzyme N6-(lipoyl)lysine. Enzyme N6-(dihydrolipoyl)lysine + NAD+ <=> Enzyme N6-(lipoyl)lysine + NADH + H+ (R07618, EC 1.8.1.4). Catalysed by dihydrolipoyl dehydrogenase: Sterm_0026, Sterm_3769.
  L-Valine <=> 3-Methyl-2-oxobutanoic acid. L-Valine + 2-Oxoglutarate <=> 3-Methyl-2-oxobutanoic acid + L-Glutamate (R01214, EC 2.6.1.42). Catalysed by branched-chain amino acid aminotransferase: Sterm_0740.
  2-Methyl-3-oxopropanoate => Propanoyl-CoA. 2-Methyl-3-oxopropanoate + CoA + NAD+ <=> Propanoyl-CoA + CO2 + NADH + H+ (R00922, EC 1.2.1.27). Catalysed by malonate-semialdehyde dehydrogenase (acetylating) / methylmalonate-semialdehyde dehydrogenase: Sterm_4016.
  L-Isoleucine <=> (S)-3-Methyl-2-oxopentanoic acid. L-Isoleucine + 2-Oxoglutarate <=> (S)-3-Methyl-2-oxopentanoic acid + L-Glutamate (R02199, EC 2.6.1.42). Catalysed by branched-chain amino acid aminotransferase: Sterm_0740.
